# Methane metabolism - Polynucleobacter ibericus
KEGG pathway piu00680
Organism: Polynucleobacter ibericus (Prokaryotes > Bacteria > Betaproteobacteria > Polynucleobacter)
Projected from a reference pathway through KEGG orthologs, so not all of it need apply to this organism.
Class: Metabolism > Energy metabolism

Formaldehyde assimilation, serine pathway (module M00346, partly present)
1. Glycine => L-Serine. 5,10-Methylenetetrahydrofolate + Glycine + H2O <=> Tetrahydrofolate + L-Serine (R00945, EC 2.1.2.1). Catalysed by glycine hydroxymethyltransferase: AOC20_01475.
2. L-Serine => Hydroxypyruvate. L-Serine + Glyoxylate <=> Hydroxypyruvate + Glycine (R00588, EC 2.6.1.45). Catalysed by alanine-glyoxylate transaminase / serine-glyoxylate transaminase / serine-pyruvate transaminase: AOC20_06825.
3. Hydroxypyruvate => D-Glycerate. Reaction R01388. No gene is listed for this step.
4. D-Glycerate => 2-Phospho-D-glycerate. D-Glycerate + ATP <=> 2-Phospho-D-glycerate + ADP (R08572, EC 2.7.1.165). Catalysed by glycerate 2-kinase: AOC20_08735.
5. 2-Phospho-D-glycerate <=> Phosphoenolpyruvate. 2-Phospho-D-glycerate <=> Phosphoenolpyruvate + H2O (R00658, EC 4.2.1.11). Catalysed by enolase 1/2/3: eno (AOC20_04695).
6. Phosphoenolpyruvate => Oxaloacetate. Reaction R00345. No gene is listed for this step.
7. Oxaloacetate => (S)-Malate. (S)-Malate + NAD+ <=> Oxaloacetate + NADH + H+ (R00342, EC 1.1.1.37). Catalysed by malate dehydrogenase: AOC20_03690.
8. (S)-Malate => L-Malyl-CoA. Reaction R01256. No gene is listed for this step.
9. L-Malyl-CoA => Glyoxylate. Reaction R00473. No gene is listed for this step.
10. Glyoxylate => Glycine. Reaction R00588 (AOC20_06825), as in step 2 of module M00346.

Serine biosynthesis, glycerate-3P => serine (module M00020, partly present)
1. 3-Phospho-D-glycerate => 3-Phosphonooxypyruvate. Reaction R01513. No gene is listed for this step.
2. 3-Phosphonooxypyruvate => O-Phospho-L-serine. O-Phospho-L-serine + 2-Oxoglutarate <=> 3-Phosphonooxypyruvate + L-Glutamate (R04173, EC 2.6.1.52). Catalysed by phosphoserine aminotransferase: serC (AOC20_07310).
3. O-Phospho-L-serine => L-Serine. O-Phospho-L-serine + H2O <=> L-Serine + Orthophosphate (R00582, EC 3.1.3.3). Catalysed by phosphoserine phosphatase: serB (AOC20_04600).

Formaldehyde assimilation, xylulose monophosphate pathway (module M00344, partly present)
1. Formaldehyde => Glycerone. Reaction R01440. No gene is listed for this step.
2. Glycerone => Glycerone phosphate. Reaction R01011. No gene is listed for this step.
3. Glycerone phosphate <=> D-Fructose 1,6-bisphosphate. D-Fructose 1,6-bisphosphate <=> Glycerone phosphate + D-Glyceraldehyde 3-phosphate (R01068, EC 4.1.2.13). Catalysed by fructose-bisphosphate aldolase, class II: AOC20_08405.
4. D-Fructose 1,6-bisphosphate => D-Fructose 6-phosphate. D-Fructose 1,6-bisphosphate + H2O <=> D-Fructose 6-phosphate + Orthophosphate (R00762, EC 3.1.3.11). Catalysed by fructose-1,6-bisphosphatase I: AOC20_06495.

Further reactions
Acetate <=> Acetyl phosphate. ATP + Acetate <=> ADP + Acetyl phosphate (R00315, EC 2.7.2.1). Catalysed by acetate kinase: AOC20_04305.
Acetate <=> Acetyl-CoA. ATP + Acetate + CoA <=> AMP + Diphosphate + Acetyl-CoA (R00235, EC 6.2.1.1). Catalysed by acetyl-CoA synthetase: acs (AOC20_05630).
(2R)-3-Sulfolactate => 3-Sulfopyruvate. (2R)-3-Sulfolactate + NAD+ <=> 3-Sulfopyruvate + NADH + H+ (R07136, EC 1.1.1.37). Catalysed by malate dehydrogenase: AOC20_03690.
L-Serine => 5,10-Methylenetetrahydromethanopterin. L-Serine + 5,6,7,8-Tetrahydromethanopterin <=> 5,10-Methylenetetrahydromethanopterin + Glycine + H2O (R09099, EC 2.1.2.1). Catalysed by glycine hydroxymethyltransferase: AOC20_01475.
2-Phospho-D-glycerate <=> 3-Phospho-D-glycerate (R01518, EC 5.4.2.11). Catalysed by 2,3-bisphosphoglycerate-dependent phosphoglycerate mutase: gpmA (AOC20_09035); 2,3-bisphosphoglycerate-dependent phosphoglycerate mutase: AOC20_09505.
Formate => CO2. Formate + NAD+ <=> H+ + CO2 + NADH (R00519, EC 1.17.1.9). Catalysed by formate dehydrogenase major subunit: AOC20_02865, fdhF (AOC20_05430); formate dehydrogenase iron-sulfur subunit: AOC20_02870; formate dehydrogenase subunit gamma: AOC20_02880; formate dehydrogenase beta subunit: AOC20_05435.
Pyruvate => Phosphoenolpyruvate. ATP + Pyruvate + H2O <=> AMP + Phosphoenolpyruvate + Orthophosphate (R00199, EC 2.7.9.2). Catalysed by pyruvate, water dikinase: ppsA (AOC20_02705).
